Organism: Agromyces badenianii. Proteins placed by automatic annotation (unreviewed entries).

Sub-pathway: NH(3) and pyruvate from L-alanine
Step 1 of 1: alanine dehydrogenase (EC 1.4.1.1). Genes: ald (DCE93_03245, A0A2S0WTX8)
  L-alanine + NAD(+) + H2O = pyruvate + NH4(+) + NADH + H(+) [RHEA:18405]

Pathway: L-alanine degradation via dehydrogenase pathway (amino-acid degradation) in Agromyces badenianii.
